Organism: Agarivorans albus MKT 106. Proteins placed by automatic annotation (unreviewed entries).

Other members. Genes: AALB_2386 (R9PTF0)

Pathway: alginate biosynthesis (glycan biosynthesis) in Agarivorans albus MKT 106.
